Organism: Mus musculus (translated from human by orthology)
Evidence: text mining, prediction, high-throughput screens or automatic expansion of pathway diagrams; not curated as such by hand

Text-mined or predicted regulation:
- Transcription factors without a cited paper, each regulates transcription of [this gene product]: Cebpa, Ctcf, E2f1, E2f4, Egr1, Ets1, Fos, Foxa1, Hnf4a, Stat1, Tfap2c [PAZAR, DoRothEA confidence D]; Dnmt1 [IntAct, DoRothEA confidence D]; Jund [ENCODE-proximal]

Target: Myl6b
Identifier: Q8CI43
Protein name: Myosin light chain 6B